Organism: Olea europaea
Source: MapMan bin assignment (PLAZA 5.0)

Genes assigned to this bin (1):
- Oeu010878.1

MapMan bin: Coenzyme metabolism > prenylquinone biosynthesis > plastoquinone biosynthesis > MSBQ-methyltransferase (APG1)
Identifier: 7.8.4.2
Parent bin: Coenzyme metabolism > prenylquinone biosynthesis > plastoquinone biosynthesis
